# Oxidative phosphorylation - Natronorubrum aibiense
KEGG pathway nas00190
Organism: Natronorubrum aibiense (Prokaryotes > Archaea > Methanobacteriota > Natronorubrum)
The steps and any description are KEGG's general ones. This genome's genes are matched to them by orthology.
Class: Metabolism > Energy metabolism

## Reactions
- Succinate + Quinone => Fumarate + Hydroquinone. Quinone + Succinate <=> Hydroquinone + Fumarate (R02164, EC 1.3.5.1). Catalysed by succinate dehydrogenase flavoprotein subunit: GCU68_10555, GCU68_10605; succinate dehydrogenase iron-sulfur subunit: sdhB (GCU68_10600); succinate dehydrogenase cytochrome b subunit: sdhC (GCU68_10590); succinate dehydrogenase membrane anchor subunit: GCU68_10595.
- Ubiquinone + NADH + H+ => Ubiquinol + NAD+. Ubiquinone + NADH + H+ + 4 H+ <=> Ubiquinol + NAD+ + 4 H+ (R11945, EC 7.1.1.2). Catalysed by NADH-quinone oxidoreductase subunit A: GCU68_11255; NADH-quinone oxidoreductase subunit B: GCU68_11260; NADH-quinone oxidoreductase subunit H: GCU68_11270; NADH-quinone oxidoreductase subunit I: GCU68_11275; NADH-quinone oxidoreductase subunit J: GCU68_11280, GCU68_11285; NADH-quinone oxidoreductase subunit K: nuoK (GCU68_11290); NADH-quinone oxidoreductase subunit L: nuoL (GCU68_11295); NADH-quinone oxidoreductase subunit N: nuoN (GCU68_11305); NADH-quinone oxidoreductase subunit C/D: GCU68_11265.

## Other genes on the map
- GCU68_16250: NAD(P)/FAD-dependent oxidoreductase [K03885; EC 1.6.5.9]
- GCU68_17165: hypothetical protein [K03885; EC 1.6.5.9]
- GCU68_11000: protoheme IX farnesyltransferase [K02257; EC 2.5.1.141]
- GCU68_16180: hypothetical protein [K02277; EC 7.1.1.9]
- GCU68_00485: cytochrome C oxidase subunit I [K02274; EC 7.1.1.9]
- GCU68_03260: cytochrome C oxidase subunit I [K02274; EC 7.1.1.9]
- GCU68_16190: cytochrome C oxidase subunit I [K15408; EC 7.1.1.9]
- GCU68_09185: cytochrome C oxidase subunit I [K15408; EC 7.1.1.9]
- GCU68_00490: cytochrome C oxidase subunit II [K02275; EC 7.1.1.9]
- GCU68_03255: cytochrome C oxidase subunit II [K02275; EC 7.1.1.9]
- coxB (GCU68_16195): cytochrome c oxidase subunit II [K02275; EC 7.1.1.9]
- GCU68_15635: cytochrome oxidase assembly protein [K02259; EC 1.17.99.9]
- GCU68_11765: cytochrome ubiquinol oxidase subunit I [K00425; EC 7.1.1.7]
- GCU68_04415: cytochrome ubiquinol oxidase subunit I [K00425; EC 7.1.1.7]
- GCU68_11760: cytochrome D ubiquinol oxidase subunit II [K00426; EC 7.1.1.7]
- GCU68_04410: cytochrome D ubiquinol oxidase subunit II [K00426; EC 7.1.1.7]
- GCU68_08620: ATP synthase subunit A [K02117; EC 7.1.2.2, 7.2.2.1]
- GCU68_08615: V-type ATP synthase subunit B [K02118]
- GCU68_08630: V-type ATP synthase subunit C [K02119]
- GCU68_08605: V-type ATP synthase subunit D [K02120]
- GCU68_08635: V-type ATP synthase subunit E [K02121]
- GCU68_08625: V-type ATP synthase subunit F [K02122]
- ahaH (GCU68_08650): ATP synthase archaeal subunit H [K02107]
- GCU68_08645: V-type ATP synthase subunit I [K02123]
- GCU68_08640: hypothetical protein [K02124]
- GCU68_07395: manganese-dependent inorganic pyrophosphatase [K15986; EC 3.6.1.1]
- ppk1 (GCU68_08220): polyphosphate kinase 1 [K00937; EC 2.7.4.1]

## Modules complete in this genome
- Succinate dehydrogenase, prokaryotes (M00149)
- Cytochrome c oxidase, prokaryotes (M00155)
- V/A-type ATPase, prokaryotes (M00159)
